Organism: Trifolium pratense
Source: MapMan bin assignment (PLAZA 5.0)

Genes assigned to this bin (1):
- TPR.G25471

MapMan bin: Lipid metabolism > fatty acid biosynthesis > acetyl-CoA carboxylation > polymeric acetyl-CoA carboxylase complex > BC-BCCP-BADC subcomplex > biotin carboxylase subunit (BC)
Identifier: 5.1.3.2.3.1
Parent bin: Lipid metabolism > fatty acid biosynthesis > acetyl-CoA carboxylation > polymeric acetyl-CoA carboxylase complex > BC-BCCP-BADC subcomplex
